A KEGG organism pathway
Organism: Grus americana (Whooping crane) (Eukaryotes > Animals > Birds > other Neoaves)
Derived from the reference map by orthology, which does not show that the pathway is active here.
Only part of this genome's gene assignments is listed here.

Reaction sequence 1
Step 1: (Gal)2 (GlcA)1 (Xyl)1 (Ser)1 => (Gal)2 (GalNAc)1 (GlcA)1 (Xyl)1 (Ser)1. UDP-N-acetyl-D-galactosamine + G00157 <=> UDP + G00158 (R05929, EC 2.4.1.174). Catalysed by chondroitin sulfate N-acetylgalactosaminyltransferase 1/2: CSGALNACT1 (129206117), CSGALNACT2 (129208534).
Step 2: (Gal)2 (GalNAc)1 (GlcA)1 (Xyl)1 (Ser)1 => (Gal)2 (GalNAc)1 (GlcA)2 (Xyl)1 (Ser)1. UDP-D-glucuronate + G00158 <=> UDP + G00159 (R05931, EC 2.4.1.226). Catalysed by chondroitin polymerizing factor: CHPF (129208280); chondroitin polymerizing factor 2: CHPF2 (129202146); chondroitin sulfate synthase: CHSY3 (129199976), CHSY1 (129210905).
Step 3: (Gal)2 (GalNAc)1 (GlcA)2 (Xyl)1 (Ser)1 => (Gal)2 (GalNAc)2 (GlcA)2 (Xyl)1 (Ser)1. UDP-N-acetyl-D-galactosamine + G00159 <=> UDP + G00160 (R05932, EC 2.4.1.175). Catalysed by chondroitin polymerizing factor: CHPF; chondroitin sulfate synthase: CHSY3, CHSY1.

Reaction sequence 2 (genes listed for only part of it)
Step 1: [Protein]-L-serine => (Xyl)1 (Ser)1. UDP-D-xylose + [Protein]-L-serine <=> UDP + G00154 (R05925, EC 2.4.2.26). Catalysed by protein xylosyltransferase: XYLT1 (129213292), XYLT2 (129214654).
Step 2: (Xyl)1 (Ser)1 => (Gal)1 (Xyl)1 (Ser)1. UDP-D-galactose + G00154 <=> UDP + G00155 (R05926, EC 2.4.1.133). Catalysed by xylosylprotein 4-beta-galactosyltransferase: B4GALT7 (129212734).
Step 3: (Gal)1 (Xyl)1 (Ser)1 => (Gal)2 (Xyl)1 (Ser)1. Reaction R05927.
Step 4: (Gal)2 (Xyl)1 (Ser)1 => (Gal)2 (GlcA)1 (Xyl)1 (Ser)1. Reaction R05928.

Further reactions
Chondroitin <=> Dermatan (R04104, EC 5.1.3.19). Catalysed by chondroitin-glucuronate 5-epimerase: DSEL (129203223), DSE (129204410).

Other genes on the map
CHST11 (129201825): chondroitin 4-sulfotransferase 11 [K01017; EC 2.8.2.5]
CHST3 (129208499): chondroitin 6-sulfotransferase 3 [K01020; EC 2.8.2.17]
UST (129205040): dermatan/chondrotin sulfate uronyl 2-O-sulfotransferase UST [K03193; EC 2.8.2.-]
CHST12 (129213048): chondroitin 4-sulfotransferase 12 [K04742; EC 2.8.2.5]
CHST7 (129212783): chondroitin 6-sulfotransferase 7 [K04743; EC 2.8.2.17]
CHST13 (129211475): chondroitin 4-sulfotransferase 13 [K07779; EC 2.8.2.5]
CHST14 (129207214): dermatan 4-sulfotransferase 1 [K08105; EC 2.8.2.35]
CHST15 (129208911): N-acetylgalactosamine 4-sulfate 6-O-sulfotransferase [K08106; EC 2.8.2.33]

The pathway described above: Glycosaminoglycan biosynthesis - chondroitin sulfate / dermatan sulfate - Grus americana (Whooping crane)
KEGG pathway game00532
Class: Metabolism > Glycan biosynthesis and metabolism

Modules complete in this genome
Glycosaminoglycan biosynthesis, chondroitin sulfate backbone (M00058)
